Regulon: Cucsa.203800 targets
Species: Cucumis sativus
Database: PlantRegMap
Method: promoter scan with the factor's binding motif, no further support

Genes with the motif in their promoter (530):
Cucsa.003200, Cucsa.011060, Cucsa.012680, Cucsa.017830, Cucsa.018040, Cucsa.018320, Cucsa.020790, Cucsa.022910, Cucsa.023240, Cucsa.023710, Cucsa.024010, Cucsa.027490, Cucsa.029910, Cucsa.029920, Cucsa.031310, Cucsa.031590, Cucsa.031730, Cucsa.031940, Cucsa.032000, Cucsa.032350, Cucsa.032500, Cucsa.033740, Cucsa.035240, Cucsa.036410, Cucsa.037180,
Cucsa.038840, Cucsa.040650, Cucsa.042700, Cucsa.043770, Cucsa.044010, Cucsa.044080, Cucsa.044570, Cucsa.045010, Cucsa.045170, Cucsa.045280, Cucsa.045740, Cucsa.046040, Cucsa.046070, Cucsa.047440, Cucsa.047780, Cucsa.048690, Cucsa.048720, Cucsa.049500, Cucsa.050060, Cucsa.050110, Cucsa.051680, Cucsa.054630, Cucsa.057810, Cucsa.057850, Cucsa.058200,
Cucsa.058510, Cucsa.058610, Cucsa.058680, Cucsa.058800, Cucsa.059060, Cucsa.060060, Cucsa.063640, Cucsa.065780, Cucsa.066500, Cucsa.067200, Cucsa.069160, Cucsa.069480, Cucsa.072600, Cucsa.072740, Cucsa.074490, Cucsa.074600, Cucsa.074610, Cucsa.076220, Cucsa.076370, Cucsa.076540, Cucsa.077620, Cucsa.077920, Cucsa.078270, Cucsa.078590, Cucsa.078740,
Cucsa.079220, Cucsa.079390, Cucsa.079480, Cucsa.081170, Cucsa.083320, Cucsa.084230, Cucsa.084440, Cucsa.084480, Cucsa.084830, Cucsa.085750, Cucsa.085830, Cucsa.085840, Cucsa.086970, Cucsa.088950, Cucsa.089990, Cucsa.090710, Cucsa.090760, Cucsa.091510, Cucsa.091870, Cucsa.092210, Cucsa.092320, Cucsa.093400, Cucsa.093860, Cucsa.094070, Cucsa.094110,
Cucsa.095070, Cucsa.095220, Cucsa.095780, Cucsa.096010, Cucsa.096620, Cucsa.096990, Cucsa.097430, Cucsa.097440, Cucsa.098460, Cucsa.098490, Cucsa.098810, Cucsa.100080, Cucsa.101050, Cucsa.101610, Cucsa.101690, Cucsa.101740, Cucsa.101990, Cucsa.102360, Cucsa.102480, Cucsa.102560, Cucsa.102890, Cucsa.102900, Cucsa.103350, Cucsa.103460, Cucsa.103550,
Cucsa.103610, Cucsa.103620, Cucsa.103720, Cucsa.104160, Cucsa.104220, Cucsa.104860, Cucsa.104940, Cucsa.104970, Cucsa.104990, Cucsa.105230, Cucsa.105320, Cucsa.105330, Cucsa.105680, Cucsa.105960, Cucsa.106910, Cucsa.108010, Cucsa.108290, Cucsa.108710, Cucsa.108770, Cucsa.109370, Cucsa.109950, Cucsa.111120, Cucsa.112820, Cucsa.113210, Cucsa.113670,
Cucsa.115560, Cucsa.116250, Cucsa.116830, Cucsa.117270, Cucsa.117390, Cucsa.117790, Cucsa.118310, Cucsa.118530, Cucsa.118760, Cucsa.118970, Cucsa.118990, Cucsa.119990, Cucsa.120720, Cucsa.120940, Cucsa.121760, Cucsa.122050, Cucsa.122110, Cucsa.122930, Cucsa.123680, Cucsa.124270, Cucsa.124730, Cucsa.125330, Cucsa.125530, Cucsa.126300, Cucsa.126790,
Cucsa.126920, Cucsa.126970, Cucsa.127500, Cucsa.127560, Cucsa.127980, Cucsa.129240, Cucsa.129610, Cucsa.130060, Cucsa.132310, Cucsa.132350, Cucsa.132440, Cucsa.132990, Cucsa.133290, Cucsa.133340, Cucsa.134710, Cucsa.135220, Cucsa.135360, Cucsa.135940, Cucsa.136020, Cucsa.136210, Cucsa.136270, Cucsa.136360, Cucsa.136510, Cucsa.136780, Cucsa.137440,
Cucsa.137590, Cucsa.138920, Cucsa.139250, Cucsa.139450, Cucsa.139470, Cucsa.139500, Cucsa.142100, Cucsa.142440, Cucsa.142500, Cucsa.142970, Cucsa.146830, Cucsa.146930, Cucsa.147810, Cucsa.148010, Cucsa.148040, Cucsa.149820, Cucsa.150150, Cucsa.152590, Cucsa.153040, Cucsa.153220, Cucsa.155490, Cucsa.157480, Cucsa.158610, Cucsa.159040, Cucsa.160480,
Cucsa.160490, Cucsa.161260, Cucsa.161320, Cucsa.161410, Cucsa.161470, Cucsa.161490, Cucsa.161870, Cucsa.161910, Cucsa.162010, Cucsa.162530, Cucsa.164270, Cucsa.164610, Cucsa.164700, Cucsa.165620, Cucsa.166070, Cucsa.166950, Cucsa.167140, Cucsa.169270, Cucsa.169910, Cucsa.170720, Cucsa.172160, Cucsa.174610, Cucsa.174760, Cucsa.175430, Cucsa.176070,
Cucsa.176140, Cucsa.176290, Cucsa.176780, Cucsa.176970, Cucsa.177370, Cucsa.178220, Cucsa.179950, Cucsa.179960, Cucsa.180520, Cucsa.180530, Cucsa.181150, Cucsa.183320, Cucsa.184270, Cucsa.184470, Cucsa.185600, Cucsa.185690, Cucsa.187460, Cucsa.188130, Cucsa.188190, Cucsa.189380, Cucsa.191410, Cucsa.191660, Cucsa.192350, Cucsa.192370, Cucsa.192710,
Cucsa.194220, Cucsa.194320, Cucsa.195140, Cucsa.196290, Cucsa.197140, Cucsa.197560, Cucsa.198230, Cucsa.198760, Cucsa.200380, Cucsa.202070, Cucsa.205120, Cucsa.205320, Cucsa.205520, Cucsa.209360, Cucsa.212410, Cucsa.212470, Cucsa.212500, Cucsa.212790, Cucsa.212880, Cucsa.213400, Cucsa.213740, Cucsa.215270, Cucsa.217870, Cucsa.218540, Cucsa.218760,
Cucsa.218820, Cucsa.219730, Cucsa.219820, Cucsa.220240, Cucsa.228140, Cucsa.228150, Cucsa.228250, Cucsa.232390, Cucsa.232420, Cucsa.233820, Cucsa.235110, Cucsa.235820, Cucsa.236120, Cucsa.237650, Cucsa.237670, Cucsa.238350, Cucsa.238360, Cucsa.239370, Cucsa.239580, Cucsa.239840, Cucsa.239880, Cucsa.240340, Cucsa.240510, Cucsa.240950, Cucsa.240980,
Cucsa.241660, Cucsa.241880, Cucsa.241970, Cucsa.242730, Cucsa.244250, Cucsa.248840, Cucsa.249620, Cucsa.249900, Cucsa.250260, Cucsa.250350, Cucsa.250510, Cucsa.250600, Cucsa.250620, Cucsa.251240, Cucsa.252640, Cucsa.252960, Cucsa.253410, Cucsa.253760, Cucsa.253790, Cucsa.255290, Cucsa.255940, Cucsa.256120, Cucsa.256270, Cucsa.256380, Cucsa.256550,
Cucsa.256970, Cucsa.257000, Cucsa.258740, Cucsa.258900, Cucsa.259350, Cucsa.260030, Cucsa.260460, Cucsa.268520, Cucsa.271840, Cucsa.272020, Cucsa.272180, Cucsa.272190, Cucsa.273890, Cucsa.276050, Cucsa.278980, Cucsa.279710, Cucsa.280670, Cucsa.280800, Cucsa.281570, Cucsa.282020, Cucsa.283540, Cucsa.283710, Cucsa.284480, Cucsa.284890, Cucsa.285150,
Cucsa.285160, Cucsa.285280, Cucsa.285580, Cucsa.285750, Cucsa.285760, Cucsa.285990, Cucsa.286010, Cucsa.286290, Cucsa.286560, Cucsa.288830, Cucsa.289160, Cucsa.291740, Cucsa.292570, Cucsa.296020, Cucsa.296080, Cucsa.298490, Cucsa.299710, Cucsa.300560, Cucsa.301860, Cucsa.302320, Cucsa.302640, Cucsa.302710, Cucsa.302750, Cucsa.302840, Cucsa.303050,
Cucsa.303760, Cucsa.303940, Cucsa.306500, Cucsa.306540, Cucsa.306720, Cucsa.307030, Cucsa.307210, Cucsa.307810, Cucsa.308970, Cucsa.310100, Cucsa.310540, Cucsa.310590, Cucsa.310670, Cucsa.311000, Cucsa.311430, Cucsa.311490, Cucsa.312170, Cucsa.312570, Cucsa.312640, Cucsa.312950, Cucsa.313400, Cucsa.313570, Cucsa.313920, Cucsa.313930, Cucsa.313990,
Cucsa.314000, Cucsa.316100, Cucsa.319600, Cucsa.319860, Cucsa.320130, Cucsa.320160, Cucsa.320300, Cucsa.321010, Cucsa.321160, Cucsa.321220, Cucsa.322210, Cucsa.322280, Cucsa.322350, Cucsa.325790, Cucsa.325910, Cucsa.325950, Cucsa.325960, Cucsa.326230, Cucsa.330280, Cucsa.336420, Cucsa.336870, Cucsa.337900, Cucsa.338040, Cucsa.338810, Cucsa.339350,
Cucsa.339570, Cucsa.339740, Cucsa.339830, Cucsa.339990, Cucsa.340610, Cucsa.341280, Cucsa.341490, Cucsa.343040, Cucsa.343110, Cucsa.349030, Cucsa.349080, Cucsa.349290, Cucsa.349800, Cucsa.350870, Cucsa.350880, Cucsa.352460, Cucsa.352530, Cucsa.352670, Cucsa.352690, Cucsa.352790, Cucsa.353140, Cucsa.353280, Cucsa.353730, Cucsa.353940, Cucsa.355770,
Cucsa.355830, Cucsa.356000, Cucsa.356010, Cucsa.356320, Cucsa.357350, Cucsa.357360, Cucsa.357600, Cucsa.359110, Cucsa.359120, Cucsa.360360, Cucsa.361010, Cucsa.362540, Cucsa.362720, Cucsa.363920, Cucsa.364060, Cucsa.364070, Cucsa.364490, Cucsa.364850, Cucsa.366440, Cucsa.368400, Cucsa.368520, Cucsa.368690, Cucsa.370470, Cucsa.370530, Cucsa.378450,
Cucsa.378720, Cucsa.380620, Cucsa.381960, Cucsa.383110, Cucsa.383480, Cucsa.383780, Cucsa.383850, Cucsa.385080, Cucsa.385270, Cucsa.385500, Cucsa.385630, Cucsa.386660, Cucsa.387830, Cucsa.388430, Cucsa.388500, Cucsa.388530, Cucsa.388760, Cucsa.388800, Cucsa.391850, Cucsa.392790, Cucsa.394070, Cucsa.394850, Cucsa.394980, Cucsa.395020, Cucsa.395090,
Cucsa.395200, Cucsa.395690, Cucsa.395850, Cucsa.395890, Cucsa.397720
